A KEGG organism pathway
Organism: Acinetobacter radioresistens (Prokaryotes > Bacteria > other Gammaproteobacteria > Acinetobacter)
Projected from a reference pathway through KEGG orthologs, so not all of it need apply to this organism.
Only part of this genome's gene assignments is listed here.

Reactions:
* Propanoyl-CoA <=> Propenoyl-CoA. Electron-transferring flavoprotein + Propanoyl-CoA <=> Reduced electron-transferring flavoprotein + Propenoyl-CoA (R04432, EC 1.3.8.1). Catalysed by butyryl-CoA dehydrogenase: DOM24_06745.
* Propenoyl-CoA <=> 3-Hydroxypropionyl-CoA. 3-Hydroxypropionyl-CoA <=> Propenoyl-CoA + H2O (R03045, EC 4.2.1.17). Catalysed by enoyl-CoA hydratase: DOM24_06740, DOM24_14435; 3-hydroxyacyl-CoA dehydrogenase / enoyl-CoA hydratase / 3-hydroxybutyryl-CoA epimerase: DOM24_02800; 3-hydroxyacyl-CoA dehydrogenase / enoyl-CoA hydratase / 3-hydroxybutyryl-CoA epimerase / enoyl-CoA isomerase: DOM24_01095.
* 3-Oxopropanoate => Acetyl-CoA. 3-Oxopropanoate + CoA + NAD+ <=> Acetyl-CoA + CO2 + NADH + H+ (R00705, EC 1.2.1.18, 1.2.1.27). Catalysed by malonate-semialdehyde dehydrogenase (acetylating) / methylmalonate-semialdehyde dehydrogenase: mmsA (DOM24_06760).
* 3-Oxopropanoate => Acetyl-CoA. 3-Oxopropanoate + CoA + NADP+ <=> Acetyl-CoA + CO2 + NADPH + H+ (R00706, EC 1.2.1.18). Catalysed by malonate-semialdehyde dehydrogenase (acetylating) / methylmalonate-semialdehyde dehydrogenase: mmsA.
* beta-Alanine <=> 3-Oxopropanoate. beta-Alanine + 2-Oxoglutarate <=> 3-Oxopropanoate + L-Glutamate (R00908, EC 2.6.1.19). Catalysed by 4-aminobutyrate aminotransferase: gabT (DOM24_08750).
* beta-Alanine => Pantothenate. ATP + (R)-Pantoate + beta-Alanine <=> AMP + Diphosphate + Pantothenate (R02473, EC 6.3.2.1). Catalysed by pantoate--beta-alanine ligase: DOM24_02475.
* L-Aspartate => beta-Alanine. L-Aspartate <=> beta-Alanine + CO2 (R00489, EC 4.1.1.11). Catalysed by aspartate 1-decarboxylase: DOM24_03335.

Name of this pathway: beta-Alanine metabolism - Acinetobacter radioresistens
KEGG pathway arj00410
Class: Metabolism > Metabolism of other amino acids
